Acetyl-CoA biosynthesis in Oceanobacillus bengalensis

Class: Metabolic intermediate biosynthesis. Proteins placed by automatic annotation (unreviewed entries).

Sub-pathway: acetyl-CoA from acetate
Step 1 of 2: acetate kinase (EC 2.7.2.1). Genes: ackA (D8M05_12415, A0A494YWN3)
  acetate + ATP = acetyl phosphate + ADP [RHEA:11352]
